Organism: Paraclostridium bifermentans DSM 14991, genome GCF_019916025.1 (Clostridia); 10 of 16 orthologous groups of one pathway present.

- RsmA, 16S rRNA A1518 and A1519 N6-dimethyltransferase RsmA/KsgA/DIM1 (COG0030; EC 2.1.1.182): KXZ80_RS00985 (WP_021430387.1, 289 aa)
- RsmB, 16S rRNA C967 or C1407 C5-methylase, RsmB/RsmF family (COG0144; EC 2.1.1.176): KXZ80_RS12865 (WP_021430006.1, 441 aa)
- RsmD, 16S rRNA G966 N2-methylase RsmD (COG0742; EC 2.1.1.171): KXZ80_RS12805 (WP_021430067.1, 184 aa)
- RsmE, 16S rRNA U1498 N3-methylase RsmE (COG1385; EC 2.1.1.193): KXZ80_RS03600 (WP_021432120.1, 250 aa)
- RsmG, 16S rRNA G527 N7-methylase RsmG (COG0357; EC 2.1.1.170): KXZ80_RS16030 (WP_021428030.1, 239 aa)
- RmsH, 16S rRNA C1402 N4-methylase RsmH (COG0275; EC 2.1.1.199): KXZ80_RS08665 (WP_021433086.1, 194 aa), KXZ80_RS13180 (WP_021433889.1, 311 aa)
- RsmI, 16S rRNA C1402 (ribose-2'-O) methylase RsmI (COG0313; EC 2.1.1.198): KXZ80_RS00915 (WP_021434228.1, 277 aa)
- RimM, 16S rRNA maturation factor RimM (COG0806): KXZ80_RS12435 (WP_021433785.1, 171 aa)
- RsuA, 16S rRNA U516 or 23S rRNA U2605 pseudouridylate synthase RsuA (COG1187; EC 5.4.99.19): KXZ80_RS08670 (WP_021433087.1, 238 aa), KXZ80_RS14215 (WP_021428518.1, 240 aa)
- YbeY, 16S rRNA maturation RNase YbeY (COG0319): KXZ80_RS03645 (WP_021432124.1, 152 aa)
Not found in this genome: RsmC (COG2813), IMP4 (COG2136), Nop10 (COG2260), Tsr3 (COG2042), GAR1 (COG3277), RlmE (COG0293)

Pathway or system: 16S rRNA modification.
